Clusters of the STRING functional association network
Organism: Populus trichocarpa

Mixed, incl. Protein TRACHEARY ELEMENT DIFFERENTIATION-RELATED 6/7, and Protein of unknown function DUF829, TMEM53: A0A2K2AHG4, B9H5P0_POPTR, B9I087_POPTR, B9IHW4_POPTR, U5GXM5_POPTR
Mixed, incl. Protein HEAT INTOLERANT 4, and F-box protein FBS1-like: A0A2K1Y3B1, A0A2K1YFD1, A0A2K2ADJ9, A0A3N7G6S9, A0A3N7H428, B9MTS1_POPTR
Mixed, incl. Heat shock protein 21-like, and Heat shock protein HSP14.7/HSP23.5/HSP23.6-like: A0A2K1XIJ9, A0A2K1XIK0, A0A2K1YXH8, A0A2K1Z1H7, A0A2K1ZZH5, A0A2K2BS76, A0A2K2C095, A0A3N7G782, A9PA59_POPTR, B9GYA4_POPTR, B9HQQ1_POPTR, B9HTE1_POPTR, B9I224_POPTR
Mostly uncharacterized, incl. Protein of unknown function (DUF1635), and Multicellular organism growth: POPTR_T068700, A0A2K1WQX2, A0A2K1X7K2, A0A2K1XL01, A0A2K1XQ90, A0A2K1Y245, A0A2K1Y3Q3, A0A2K1YAP2, A0A2K1YKK9, A0A2K1YLH4, A0A2K1YPQ5, A0A2K1YTD0, A0A2K1YZ70, A0A2K1Z966, A0A2K1ZAW7, A0A2K1ZI69, A0A2K1ZIT5, A0A2K1ZYM4, A0A2K2A8D0, A0A2K2AJP6, A0A2K2BT82, A0A2K2CEI9, A0A3N7EV93, A0A3N7F5W2, POPTR_T148400, A0A3N7FV54, A0A3N7G1Y2, A9PEQ8_POPTR, B9GEP5_POPTR, B9GHQ4_POPTR, B9GHZ4_POPTR, WND1B, B9GK63_POPTR, B9GRK5_POPTR, B9GUV5_POPTR, B9GY41_POPTR, B9GYI8_POPTR, B9H3D4_POPTR, B9HB81_POPTR, B9HCM3_POPTR, B9HJY7_POPTR, B9HK75_POPTR, B9HL29_POPTR, B9HPL9_POPTR, B9HUI7_POPTR, CSPL3_POPTR, B9ICP1_POPTR, B9IEH6_POPTR, CSPLH_POPTR, B9IJF8_POPTR, B9MVX9_POPTR, B9N6I0_POPTR, U5FID2_POPTR, U5FIP5_POPTR, U5FZC1_POPTR, U5GMF1_POPTR, U5GUD2_POPTR, U5GWS2_POPTR, U7DTC9_POPTR
Mostly uncharacterized, incl. Protein of unknown function (DUF1635), and FCS-Like Zinc finger 12/13/14: A0A2K1WQX2, A0A2K1X7K2, A0A2K1XQ90, A0A2K1Y245, A0A2K1Y3Q3, A0A2K1YAP2, A0A2K1YKK9, A0A2K1YLH4, A0A2K1YPQ5, A0A2K1YTD0, A0A2K1YZ70, A0A2K1Z966, A0A2K1ZAW7, A0A2K1ZI69, A0A2K1ZIT5, A0A2K1ZYM4, A0A2K2A8D0, A0A2K2AJP6, A0A2K2BT82, A0A2K2CEI9, A0A3N7EV93, A0A3N7F5W2, POPTR_T148400, A0A3N7G1Y2, A9PEQ8_POPTR, B9GEP5_POPTR, B9GHQ4_POPTR, B9GHZ4_POPTR, WND1B, B9GK63_POPTR, B9GRK5_POPTR, B9GUV5_POPTR, B9GY41_POPTR, B9GYI8_POPTR, B9H3D4_POPTR, B9HB81_POPTR, B9HJY7_POPTR, B9HL29_POPTR, B9HPL9_POPTR, B9HUI7_POPTR, CSPL3_POPTR, B9ICP1_POPTR, B9IEH6_POPTR, CSPLH_POPTR, B9IJF8_POPTR, B9MVX9_POPTR, U5FID2_POPTR, U5FIP5_POPTR, U5FZC1_POPTR, U5GMF1_POPTR, U5GUD2_POPTR, U5GWS2_POPTR
Mostly uncharacterized, incl. Protein of unknown function (DUF1635), and Transmembrane protein At4g13530-like: A0A2K1WQX2, A0A2K1XQ90, A0A2K1Y245, A0A2K1Y3Q3, A0A2K1YAP2, A0A2K1YKK9, A0A2K1YLH4, A0A2K1ZAW7, A0A2K1ZIT5, A0A2K2A8D0, A0A2K2AJP6, A0A2K2BT82, A0A2K2CEI9, A0A3N7EV93, A0A3N7F5W2, POPTR_T148400, A0A3N7G1Y2, A9PEQ8_POPTR, B9GHQ4_POPTR, B9GK63_POPTR, B9GRK5_POPTR, B9GY41_POPTR, B9GYI8_POPTR, B9HJY7_POPTR, B9IEH6_POPTR, CSPLH_POPTR, B9IJF8_POPTR, B9MVX9_POPTR, U5FZC1_POPTR, U5GUD2_POPTR, U5GWS2_POPTR
Mixed, incl. ClpA/B, conserved site 1, and Heat shock protein 21-like: A0A2K1XIJ9, A0A2K1XIK0, A0A2K1Z1H7, A0A2K2C095, A9PA59_POPTR, B9HQQ1_POPTR
Mostly uncharacterized, incl. Protein of unknown function (DUF1635), and Transmembrane protein At4g13530-like: A0A2K1WQX2, A0A2K1XQ90, A0A2K1Y3Q3, A0A2K1YAP2, A0A2K1YKK9, A0A2K1YLH4, A0A2K1ZIT5, A0A2K2A8D0, A0A2K2AJP6, A0A2K2BT82, A0A2K2CEI9, A0A3N7F5W2, POPTR_T148400, A0A3N7G1Y2, A9PEQ8_POPTR, B9GK63_POPTR, B9GRK5_POPTR, B9GY41_POPTR, B9GYI8_POPTR, B9IEH6_POPTR, CSPLH_POPTR, B9IJF8_POPTR, B9MVX9_POPTR, U5FZC1_POPTR, U5GUD2_POPTR, U5GWS2_POPTR
Mixed, incl. Protein of unknown function (DUF1635), and Transmembrane protein At4g13530-like: A0A2K1WQX2, A0A2K1XQ90, A0A2K1Y3Q3, A0A2K1YAP2, A0A2K1YLH4, A0A2K2A8D0, A0A2K2AJP6, A0A2K2CEI9, A0A3N7F5W2, POPTR_T148400, A0A3N7G1Y2, B9GK63_POPTR, B9GRK5_POPTR, B9GY41_POPTR, B9GYI8_POPTR, B9IEH6_POPTR, B9IJF8_POPTR, B9MVX9_POPTR, U5FZC1_POPTR, U5GWS2_POPTR
Mixed, incl. Protein of unknown function (DUF1635), and Transmembrane protein At4g13530-like: A0A2K1XQ90, A0A2K1Y3Q3, A0A2K1YLH4, A0A2K2A8D0, A0A3N7F5W2, POPTR_T148400, B9GRK5_POPTR, B9GY41_POPTR, B9IJF8_POPTR, B9MVX9_POPTR, U5FZC1_POPTR
Mixed, incl. Transmembrane protein At4g13530-like, and Protein BRANCHLESS TRICHOME-like: A0A2K1XQ90, A0A2K1Y3Q3, A0A2K1YLH4, B9GY41_POPTR, B9MVX9_POPTR
Mixed, incl. Transmembrane protein At4g13530-like, and Pat1-like: A0A2K1WQX2, A0A2K2AJP6, A0A2K2CEI9, A0A3N7G1Y2, U5GWS2_POPTR
Mixed, incl. Ovate protein family, and Protein transport to vacuole involved in ubiquitin-dependent protein catabolic process via the multivesicular body sorting pathway: A0A2K1Y245, A0A2K1ZAW7, A0A3N7EV93, B9GHQ4_POPTR, B9HJY7_POPTR
Mostly uncharacterized, incl. FCS-Like Zinc finger 12/13/14, and Protein THYLAKOID ASSEMBLY 8-like: A0A2K1X7K2, A0A2K1YPQ5, A0A2K1YTD0, A0A2K1YZ70, A0A2K1Z966, A0A2K1ZI69, A0A2K1ZYM4, B9GEP5_POPTR, WND1B, B9GUV5_POPTR, B9H3D4_POPTR, B9HB81_POPTR, B9HL29_POPTR, B9HPL9_POPTR, B9HUI7_POPTR, CSPL3_POPTR, U5FID2_POPTR, U5GMF1_POPTR
Mixed, incl. Protein THYLAKOID ASSEMBLY 8-like, and Putative S-adenosyl-L-methionine-dependent methyltransferase: A0A2K1X7K2, A0A2K1YTD0, A0A2K1YZ70, A0A2K1Z966, A0A2K1ZI69, B9GEP5_POPTR, WND1B, B9GUV5_POPTR, B9H3D4_POPTR, B9HUI7_POPTR, U5GMF1_POPTR
Mixed, incl. Ovate protein family, and Allene oxide cyclase/Dirigent protein: A0A2K1YTD0, A0A2K1YZ70, A0A2K1ZI69, B9GEP5_POPTR, B9HUI7_POPTR, U5GMF1_POPTR
Mixed, incl. Chalcone isomerase activity, and Multicellular organism growth: POPTR_T068700, A0A2K1XL01, A0A3N7FV54, B9HCM3_POPTR, B9HK75_POPTR, B9N6I0_POPTR, U7DTC9_POPTR
Mixed, incl. Domain of unknown function DUF1664, and LURP-one-related: A0A2K1Z1W8, A0A2K1ZIY0, A0A2K2BAE8, A0A2K2BMJ7, A0A3N7G777, B9IGZ4_POPTR, U5GCG5_POPTR
Mostly uncharacterized, incl. VWA / Hh  protein intein-like, and RNA repair: A0A2K1XAT9, A0A2K1XID4, A0A2K1XNB5, A0A2K1XNL9, A0A2K1XNM4, A0A2K1XNQ5, A0A2K1XWP6, A0A2K1YI63, A0A2K1YTL8, A0A2K1Z916, A0A2K2AVY1, A0A2K2B6T6, A0A2K2B8D7, A0A2K2BAB6, A0A2K2BN79, A0A2K2C1M6, A0A2K2C3Y1, A0A3N7EK27, A0A3N7ES55, A0A3N7F3C3, A0A3N7FFA3, A0A3N7FLY3, A0A3N7FMD8, A0A3N7FP70, A0A3N7FYW3, A0A3N7G2R8, B9GL67_POPTR, B9GSF1_POPTR, B9HPM7_POPTR, B9I1Y4_POPTR, B9I639_POPTR, B9N090_POPTR, U5GC19_POPTR, U5GQX4_POPTR
Mostly uncharacterized, incl. SH2 domain, and RNA repair: A0A2K1XID4, A0A2K1XNL9, A0A2K1XNM4, A0A2K1XNQ5, A0A2K1XWP6, A0A2K1YI63, A0A2K1YTL8, A0A2K1Z916, A0A2K2AVY1, A0A2K2B6T6, A0A2K2C1M6, A0A3N7EK27, A0A3N7F3C3, A0A3N7FMD8, A0A3N7FYW3, B9GL67_POPTR, B9GSF1_POPTR, B9I1Y4_POPTR, B9I639_POPTR, B9N090_POPTR, U5GC19_POPTR, U5GQX4_POPTR
Mostly uncharacterized, incl. SH2 domain, and RNA repair: A0A2K1XNM4, A0A2K1XNQ5, A0A2K1YI63, A0A2K1YTL8, A0A2K1Z916, A0A2K2AVY1, A0A2K2B6T6, A0A3N7FYW3, B9GL67_POPTR, B9I639_POPTR, U5GC19_POPTR, U5GQX4_POPTR
Mixed, incl. RNA repair, and Protein of unknown function DUF716: A0A2K1XNQ5, A0A2K1Z916, A0A2K2B6T6, A0A3N7FYW3, U5GC19_POPTR
Mixed, incl. Domain of unknown function DUF1664, and Peroxidase, active site: A0A2K1XID4, A0A2K1XWP6, A0A2K2C1M6, A0A3N7EK27, B9I1Y4_POPTR, B9N090_POPTR
Mixed, incl. VWA / Hh  protein intein-like, and RNA repair: A0A2K1XAT9, A0A2K2B8D7, A0A2K2BAB6, A0A2K2BN79, A0A2K2C3Y1, A0A3N7ES55, A0A3N7FFA3, A0A3N7FLY3, A0A3N7G2R8, B9HPM7_POPTR
Mixed, incl. RNA repair, and VWA / Hh  protein intein-like: A0A2K2B8D7, A0A2K2C3Y1, A0A3N7FFA3, A0A3N7G2R8, B9HPM7_POPTR
Mixed, incl. Ligand-gated ion channel, and Domain of unknown function DUF547: A0A2I4KKG0, A0A2K1WU38, A0A2K1WU39, A0A2K1WU50, A0A2K1WU51, A0A2K1WU52, A0A2K1WU53, A0A2K1WU54, A0A2K1WU57, A0A2K1WU60, A0A2K1WU61, A0A2K1WU62, A0A2K1WU66, A0A2K1WU72, A0A2K1X4Z9, A0A2K1X7T8, A0A2K1XN74, A0A2K1YAU4, A0A2K1YKF9, A0A2K1ZCG1, A0A2K1ZLT0, A0A2K2A8X7, A0A2K2A8X8, A0A2K2A8Y0, A0A2K2A8Y5, A0A2K2AP43, A0A2K2AVX9, A0A2K2AW07, A0A2K2AYL1, A0A2K2B8L2, A0A2K2BQU3, A0A2K2CDK0, A0A3N7F8J2, A0A3N7FJX9, A0A3N7FRC5, A0A3N7G0I9, A0A3N7G0R7, A0A3N7G5N5, A0A3N7G760, A0A3N7G903, A0A3N7H7S5, A9PC07_POPTR, B9GK97_POPTR, B9GNJ9_POPTR, B9GPN1_POPTR, B9GXU7_POPTR, B9H5W8_POPTR, B9HCM9_POPTR, B9HKG6_POPTR, B9HQM3_POPTR, B9I203_POPTR, B9I3Y8_POPTR, B9I923_POPTR, B9IDL7_POPTR, B9NBP1_POPTR, U5FSQ7_POPTR, U5GKK6_POPTR
Mixed, incl. Eukaryotic homologues of bacterial periplasmic substrate binding proteins., and Bacterial extracellular solute-binding proteins, family 3: A0A2K1WU38, A0A2K1WU39, A0A2K1WU50, A0A2K1WU51, A0A2K1WU52, A0A2K1WU53, A0A2K1WU54, A0A2K1WU57, A0A2K1WU60, A0A2K1WU61, A0A2K1WU62, A0A2K1WU66, A0A2K1X4Z9, A0A2K1X7T8, A0A2K1YAU4, A0A2K1ZCG1, A0A2K2A8X7, A0A2K2A8X8, A0A2K2A8Y0, A0A2K2A8Y5, A0A2K2AP43, A0A2K2AW07, A0A2K2AYL1, A0A2K2BQU3, A0A3N7F8J2, A0A3N7FJX9, A0A3N7FRC5, A0A3N7G0I9, A0A3N7G760, A0A3N7G903, A0A3N7H7S5, B9GK97_POPTR, B9GNJ9_POPTR, B9GXU7_POPTR, B9HKG6_POPTR, B9I203_POPTR, B9I3Y8_POPTR, B9I923_POPTR, B9IDL7_POPTR, U5FSQ7_POPTR
Mixed, incl. Ligand-gated ion channel, and Response to freezing: A0A2K1WU38, A0A2K1WU51, A0A2K1WU52, A0A2K1WU53, A0A2K1WU57, A0A2K1WU60, A0A2K1WU61, A0A2K1WU62, A0A2K1X4Z9, A0A2K1X7T8, A0A2K1YAU4, A0A2K1ZCG1, A0A2K2A8X7, A0A2K2A8X8, A0A2K2A8Y5, A0A2K2AP43, A0A2K2AW07, A0A2K2AYL1, A0A2K2BQU3, A0A3N7F8J2, A0A3N7FJX9, A0A3N7FRC5, A0A3N7G0I9, A0A3N7G760, A0A3N7G903, A0A3N7H7S5, B9GK97_POPTR, B9GNJ9_POPTR, B9GXU7_POPTR, B9HKG6_POPTR, B9I203_POPTR, B9I3Y8_POPTR, B9I923_POPTR, B9IDL7_POPTR, U5FSQ7_POPTR
Mixed, incl. Eukaryotic homologues of bacterial periplasmic substrate binding proteins., and Bacterial extracellular solute-binding proteins, family 3: A0A2K1WU38, A0A2K1WU51, A0A2K1WU52, A0A2K1WU53, A0A2K1WU57, A0A2K1WU60, A0A2K1WU61, A0A2K1WU62, A0A2K1X4Z9, A0A2K1X7T8, A0A2K1YAU4, A0A2K1ZCG1, A0A2K2A8X7, A0A2K2A8X8, A0A2K2A8Y5, A0A2K2AP43, A0A2K2AW07, A0A2K2AYL1, A0A2K2BQU3, A0A3N7F8J2, A0A3N7FJX9, A0A3N7FRC5, A0A3N7G0I9, A0A3N7G760, A0A3N7G903, A0A3N7H7S5, B9GK97_POPTR, B9I203_POPTR, B9I923_POPTR, B9IDL7_POPTR
Mixed, incl. Eukaryotic homologues of bacterial periplasmic substrate binding proteins., and Bacterial extracellular solute-binding proteins, family 3: A0A2K1WU38, A0A2K1WU51, A0A2K1WU52, A0A2K1WU61, A0A2K1WU62, A0A2K1X4Z9, A0A2K1X7T8, A0A2K1YAU4, A0A2K1ZCG1, A0A2K2A8X8, A0A2K2A8Y5, A0A2K2AP43, A0A2K2AW07, A0A2K2AYL1, A0A2K2BQU3, A0A3N7FJX9, A0A3N7FRC5, A0A3N7G0I9, A0A3N7G760, A0A3N7G903, A0A3N7H7S5, B9GK97_POPTR, B9I203_POPTR, B9I923_POPTR, B9IDL7_POPTR
Mixed, incl. Periplasmic binding protein, and Meristem initiation: A0A2K1WU38, A0A2K1WU62, A0A2K1X4Z9, A0A2K1X7T8, A0A2K1YAU4, A0A2K1ZCG1, A0A2K2AP43, A0A2K2AW07, A0A2K2BQU3, A0A3N7FJX9, A0A3N7FRC5, A0A3N7G0I9, A0A3N7H7S5, B9GK97_POPTR, B9I203_POPTR, B9I923_POPTR, B9IDL7_POPTR
Mixed, incl. BTB/POZ domain, and Uncharacterized membrane protein At1g16860-like: A0A2K1WU38, A0A2K1X4Z9, A0A2K1X7T8, A0A2K1YAU4, A0A2K1ZCG1, A0A2K2AP43, A0A2K2AW07, A0A3N7FRC5, B9GK97_POPTR, B9I923_POPTR
Mixed, incl. BTB/POZ domain, and Uncharacterized membrane protein At1g16860-like: A0A2K1X7T8, A0A2K1YAU4, A0A2K2AW07, B9GK97_POPTR, B9I923_POPTR
Small heat shock protein, and Hsp20/alpha crystallin family: A0A2K1XHV4, A0A2K1YDQ6, A0A3N7F8L9, B9IN54_POPTR, U5GWG1_POPTR
Meristem initiation, and Periplasmic binding protein: A0A2K1WU62, A0A2K2BQU3, A0A3N7FJX9, A0A3N7G0I9, B9I203_POPTR, B9IDL7_POPTR
Response to freezing, and PPPDE peptidase domain: B9GNJ9_POPTR, B9GXU7_POPTR, B9HKG6_POPTR, B9I3Y8_POPTR, U5FSQ7_POPTR
Mostly uncharacterized, incl. Domain of unknown function DUF547, and Negative regulation of hormone metabolic process: A0A2I4KKG0, A0A2K1WU72, A0A2K1XN74, A0A2K1YKF9, A0A2K1ZLT0, A0A2K2AVX9, A0A2K2B8L2, A0A2K2CDK0, A0A3N7G0R7, A9PC07_POPTR, B9GPN1_POPTR, B9H5W8_POPTR, B9HCM9_POPTR, B9HQM3_POPTR, B9NBP1_POPTR, U5GKK6_POPTR
Mixed, incl. MYB-CC type transfactor, LHEQLE motif, and Domain of unknown function DUF547: A0A2K1WU72, A0A2K1XN74, A0A2K1ZLT0, A0A3N7G0R7, B9HQM3_POPTR, U5GKK6_POPTR
Mixed, incl. AT-hook motif nuclear-localized protein 15-29, and Domain of unknown function DUF547: A0A2I4KKG0, A0A2K1YKF9, A0A2K2CDK0, A9PC07_POPTR, B9GPN1_POPTR, B9H5W8_POPTR, B9HCM9_POPTR
Mostly uncharacterized, incl. AT4G37440-like, and Protein BREAKING OF ASYMMETRY IN THE STOMATAL LINEAGE: A0A2K1WPM3, A0A2K2A4Y7, A0A2K2AGR7, A0A3N7EA16, A0A3N7F1P7, A0A3N7F2Y2, A0A3N7FYQ1, WND4B, B9HIU6_POPTR, B9MW97_POPTR, U7E0Q9_POPTR
